Glycerophospholipid metabolism in Pseudomonas brassicae

Class: Membrane lipid metabolism. Proteins placed by automatic annotation (unreviewed entries).

Member: glycerol-3-phosphate dehydrogenase [NAD(P)(+)] (EC 1.1.1.94); glycerol-3-phosphate dehydrogenase (NAD(+)) (EC 1.1.1.8). Genes: gpsA (G3436_11860, A0A6B3NMM2)
  sn-glycerol 3-phosphate + NAD(+) = dihydroxyacetone phosphate + NADH + H(+) [RHEA:11092]
  sn-glycerol 3-phosphate + NADP(+) = dihydroxyacetone phosphate + NADPH + H(+) [RHEA:11096]
